Gluconeogenesis in Vibrio cincinnatiensis DSM 19608

Class: Carbohydrate biosynthesis. Proteins placed by automatic annotation (unreviewed entries).

Member: glucose-6-phosphate isomerase (EC 5.3.1.9). Genes: pgi (SAMN02745782_03219, A0A1T4SDZ4)
  alpha-D-glucose 6-phosphate = beta-D-fructose 6-phosphate [RHEA:11816]
Member: triose-phosphate isomerase (EC 5.3.1.1). Genes: tpiA (SAMN02745782_02745, A0A1T4RPE2)
  D-glyceraldehyde 3-phosphate = dihydroxyacetone phosphate [RHEA:18585]
Member: phosphoenolpyruvate carboxykinase (ATP) (EC 4.1.1.49). Genes: pckA (SAMN02745782_02817, A0A1T4RTG1)
  oxaloacetate + ATP = phosphoenolpyruvate + ADP + CO2 [RHEA:18617]
